Organism: Allostigmatella aurantiaca DW4/3-1. Proteins placed by automatic annotation (unreviewed entries).

Sub-pathway: 5-phospho-alpha-D-ribose 1-diphosphate from D-ribose 5-phosphate (route I)
Step 1 of 1: ribose-phosphate diphosphokinase (EC 2.7.6.1). Genes: prs (STAUR_5845, Q08SG1)
  D-ribose 5-phosphate + ATP = 5-phospho-alpha-D-ribose 1-diphosphate + AMP + H(+) [RHEA:15609]

Pathway: 5-phospho-alpha-D-ribose 1-diphosphate biosynthesis (metabolic intermediate biosynthesis) in Allostigmatella aurantiaca DW4/3-1.
